MapMan bin: Chromatin organisation > nucleosome remodeling > SWR1 chromatin remodeling complex
Species: Physcomitrium patens
Database: MapMan bin assignment (PLAZA 5.0)
Identifier: 12.4.4
Parent bin: Chromatin organisation > nucleosome remodeling
Child terms with annotated genes: Chromatin organisation > nucleosome remodeling > SWR1 chromatin remodeling complex > ATPase component PIE1 (2); Chromatin organisation > nucleosome remodeling > SWR1 chromatin remodeling complex > component SWC2 (1); Chromatin organisation > nucleosome remodeling > SWR1 chromatin remodeling complex > component SWC6 (1); Chromatin organisation > nucleosome remodeling > SWR1 chromatin remodeling complex > helicase component RVB (3); Chromatin organisation > nucleosome remodeling > SWR1 chromatin remodeling complex > methylation reader component MBD9 (4); Chromatin organisation > nucleosome remodeling > SWR1 chromatin remodeling complex > SWR1/NuA4-complexes shared module (6)

Chromatin organisation > nucleosome remodeling > SWR1 chromatin remodeling complex > ATPase component PIE1 (2):
LOC112279611 LOC112287310

Chromatin organisation > nucleosome remodeling > SWR1 chromatin remodeling complex > component SWC2 (1):
- LOC112291360 (SWR1 complex subunit 2)

Chromatin organisation > nucleosome remodeling > SWR1 chromatin remodeling complex > component SWC6 (1):
LOC112280983

Chromatin organisation > nucleosome remodeling > SWR1 chromatin remodeling complex > helicase component RVB (3):
Pp3c16_8750 LOC112291766 LOC112293616

Chromatin organisation > nucleosome remodeling > SWR1 chromatin remodeling complex > methylation reader component MBD9 (4):
LOC112278519 LOC112282188 LOC112285931 LOC112283513

Chromatin organisation > nucleosome remodeling > SWR1 chromatin remodeling complex > SWR1/NuA4-complexes shared module (6):
- LOC112280112 (transcription initiation factor TFIID subunit 14b)
- LOC112286264 (actin-related protein 4)
- LOC112292875 (actin-related protein 4)
- LOC112289183 (transcription initiation factor TFIID subunit 14b)
- LOC112278979 (SWR1-complex protein 4)
- LOC112284211 (SWR1-complex protein 4)
